# Photosynthesis > calvin cycle > ribulose-1,5-bisphosphat carboxylase/oxygenase (RuBisCo) activity > RuBisCo assembly > CPN60 chaperonin heterodimer > subunit alpha

Organism: Citrus clementina
Source: MapMan bin assignment (PLAZA 5.0)

Genes assigned to this bin (2):
- LOC18035530 (ruBisCO large subunit-binding protein subunit alpha)
- LOC18051685 (chaperonin 60 subunit alpha 2, chloroplastic)

Identifier: 1.2.1.2.1.1
Parent bin: Photosynthesis > calvin cycle > ribulose-1,5-bisphosphat carboxylase/oxygenase (RuBisCo) activity > RuBisCo assembly > CPN60 chaperonin heterodimer
